Organism: Streptococcus canis. Proteins placed by automatic annotation (unreviewed entries).

Sub-pathway: 5-phospho-alpha-D-ribose 1-diphosphate from D-ribose 5-phosphate (route I)
Step 1 of 1: ribose-phosphate diphosphokinase (EC 2.7.6.1). Genes: prs2 (FMV2238Y02_06350, A0A2D4DMY1), prs (FMV2238Y02_12060, A0A3P5XQI4)
  D-ribose 5-phosphate + ATP = 5-phospho-alpha-D-ribose 1-diphosphate + AMP + H(+) [RHEA:15609]

Not placed at a step:
Member: phosphopentomutase (EC 5.4.2.7). Genes: deoB (FMV2238Y02_05840, A0A2D4DSQ7)
  alpha-D-ribose 1-phosphate = D-ribose 5-phosphate [RHEA:18793]
  2-deoxy-alpha-D-ribose 1-phosphate = 2-deoxy-D-ribose 5-phosphate [RHEA:27658]

Pathway: 5-phospho-alpha-D-ribose 1-diphosphate biosynthesis (metabolic intermediate biosynthesis) in Streptococcus canis.
